Organism: Homo sapiens
Evidence: text mining, prediction, high-throughput screens or automatic expansion of pathway diagrams; not curated as such by hand

Text-mined or predicted regulation:
Transcription factors without a cited paper, each regulates transcription of [this gene product]: CEBPA, CTCF, FOXA1, GATA2, HNF4A, STAT1, TAL1, TFAP2C [PAZAR, DoRothEA confidence D]; JUND [ENCODE-distal]; KMT2A [ReMap, DoRothEA confidence D]; SPI1 [ENCODE-distal, PAZAR, DoRothEA confidence D]

Target: LPAR6
Identifier: P43657
Protein name: Lysophosphatidic acid receptor 6